MapMan bin: development > unspecified;cell > organisation;protein > degradation > AAA type;protein > degradation > ubiquitin
Species: Chlamydomonas reinhardtii
Database: MapMan bin assignment (MapMan 3, JGI v5.5)
Parent bin: development > unspecified;cell > organisation;protein > degradation > AAA type;protein > degradation
Child terms with annotated genes: development > unspecified;cell > organisation;protein > degradation > AAA type;protein > degradation > ubiquitin > proteasom (1)

development > unspecified;cell > organisation;protein > degradation > AAA type;protein > degradation > ubiquitin > proteasom (1):
CHLRE_10g451850v5
